MapMan bin: Phytohormone action > strigolactone > biosynthesis > oxidoreductase (LBO)
Species: Setaria italica
Database: MapMan bin assignment (PLAZA 5.0)
Identifier: 11.9.1.5
Parent bin: Phytohormone action > strigolactone > biosynthesis

Genes assigned to this bin (1):
- Seita.5G444000
